Pyrimidine metabolism - Gemella morbillorum
KEGG pathway gmo00240
Organism: Gemella morbillorum (Prokaryotes > Bacteria > Bacilli > Gemella)
Projected from a reference pathway through KEGG orthologs, so not all of it need apply to this organism.
Class: Metabolism > Nucleotide metabolism

De novo pyrimidine biosynthesis, glutamine (+ PRPP) => UMP (module M00051, partly present)
(1) L-Glutamine => Carbamoyl phosphate. 2 ATP + L-Glutamine + HCO3- + H2O <=> 2 ADP + Orthophosphate + L-Glutamate + Carbamoyl phosphate (R00575, EC 6.3.5.5). Catalysed by carbamoyl-phosphate synthase large subunit: carB (NCTC11323_01179); carbamoyl-phosphate synthase small subunit: carA (NCTC11323_01180).
(2) Carbamoyl phosphate => N-Carbamoyl-L-aspartate. Carbamoyl phosphate + L-Aspartate <=> Orthophosphate + N-Carbamoyl-L-aspartate (R01397, EC 2.1.3.2). Catalysed by aspartate carbamoyltransferase catalytic subunit: pyrB (NCTC11323_01182).
(3) N-Carbamoyl-L-aspartate <=> (S)-Dihydroorotate. (S)-Dihydroorotate + H2O <=> N-Carbamoyl-L-aspartate (R01993, EC 3.5.2.3). Catalysed by dihydroorotase: pyrC (NCTC11323_01181).
(4) (S)-Dihydroorotate <=> Orotate. (S)-Dihydroorotate + Fumarate <=> Orotate + Succinate (R01867, EC 1.3.98.1). Catalysed by dihydroorotate dehydrogenase (fumarate): pyrDA (NCTC11323_00512). Alternatively: (S)-Dihydroorotate + NAD+ <=> Orotate + H+ + NADH (R01869, EC 1.3.1.14). Catalysed by dihydroorotate dehydrogenase electron transfer subunit: pyrK (NCTC11323_01177); dihydroorotate dehydrogenase (NAD+) catalytic subunit: pyrD (NCTC11323_01176).
(5) Orotate + 5-Phospho-alpha-D-ribose 1-diphosphate <=> Orotidine 5'-phosphate. Orotidine 5'-phosphate + Diphosphate <=> Orotate + 5-Phospho-alpha-D-ribose 1-diphosphate (R01870, EC 2.4.2.10). Catalysed by orotate phosphoribosyltransferase: pyrE (NCTC11323_01174).
(6) Orotidine 5'-phosphate => UMP. Orotidine 5'-phosphate <=> UMP + CO2 (R00965, EC 4.1.1.23). Catalysed by orotidine-5'-phosphate decarboxylase: pyrF (NCTC11323_01175).

Pyrimidine ribonucleotide biosynthesis, UMP => UDP/UTP,CDP/CTP (module M00052, partly present)
(1) UMP <=> UDP. ATP + UMP <=> ADP + UDP (R00158, EC 2.7.4.22). Catalysed by uridylate kinase: pyrH (NCTC11323_00951).
(2) UDP <=> UTP. Reaction R00156. No gene is listed for this step.
(3) UTP => CTP. ATP + UTP + Ammonia <=> ADP + Orthophosphate + CTP (R00571, EC 6.3.4.2). Catalysed by CTP synthase: pyrG (NCTC11323_00372). Alternatively: ATP + UTP + L-Glutamine + H2O <=> ADP + Orthophosphate + CTP + L-Glutamate (R00573, EC 6.3.4.2). Catalysed by CTP synthase: pyrG.
(4) CTP <=> CDP. Reaction R00570. No gene is listed for this step.

Pyrimidine deoxyribonucleotide biosynthesis, UDP => dTTP (module M00938, partly present)
(1) UDP => dUDP. dUDP + Thioredoxin disulfide + H2O <=> Thioredoxin + UDP (R02018, EC 1.17.4.1). Catalysed by ribonucleoside-diphosphate reductase alpha chain: nrdE (NCTC11323_00269); ribonucleoside-diphosphate reductase beta chain: nrdF (NCTC11323_00270).
(2) dUDP <=> dUTP. Reaction R02331. No gene is listed for this step.
(3) dUTP => dUMP. Reaction R02100. No gene is listed for this step.
(4) dUMP => dTMP. dUMP + 5,10-Methylenetetrahydrofolate <=> Dihydrofolate + dTMP (R02101, EC 2.1.1.45). Catalysed by thymidylate synthase: thyA (NCTC11323_00862).
(5) dTMP => dTDP. ATP + dTMP <=> ADP + dTDP (R02094, EC 2.7.4.9). Catalysed by dTMP kinase: tmk (NCTC11323_00708).
(6) dTDP <=> dTTP. Reaction R02093. No gene is listed for this step.

Further reactions
- Uracil => UMP. UMP + Diphosphate <=> Uracil + 5-Phospho-alpha-D-ribose 1-diphosphate (R00966, EC 2.4.2.9). Catalysed by uracil phosphoribosyltransferase: upp (NCTC11323_00320); pyrimidine operon attenuation protein / uracil phosphoribosyltransferase: pyrR (NCTC11323_01183).
- Uridine => UMP. ATP + Uridine <=> ADP + UMP (R00964, EC 2.7.1.48). Catalysed by uridine kinase: udk (NCTC11323_01416).
- Uridine => UMP. UTP + Uridine <=> UDP + UMP (R00967). Catalysed by uridine kinase: udk.
- Uridine => UMP. GTP + Uridine <=> GDP + UMP (R00968, EC 2.7.1.48). Catalysed by uridine kinase: udk.
- Uridine => UMP. ITP + Uridine <=> IDP + UMP (R00970). Catalysed by uridine kinase: udk.
- Uridine <=> Uracil. Uridine + Orthophosphate <=> Uracil + alpha-D-Ribose 1-phosphate (R01876, EC 2.4.2.2). Catalysed by pyrimidine-nucleoside phosphorylase: pdp (NCTC11323_00613).
- Uridine => UMP. dGTP + Uridine <=> dGDP + UMP (R01880). Catalysed by uridine kinase: udk.
- Uridine => UMP. dTTP + Uridine <=> dTDP + UMP (R02097). Catalysed by uridine kinase: udk.
- Uridine => UMP. dCTP + Uridine <=> dCDP + UMP (R02327). Catalysed by uridine kinase: udk.
- Uridine => UMP. dUTP + Uridine <=> dUDP + UMP (R02332). Catalysed by uridine kinase: udk.
- dUMP => dUDP. ATP + dUMP <=> ADP + dUDP (R02098, EC 2.7.4.9). Catalysed by dTMP kinase: tmk.
- Deoxyuridine => dUMP. ATP + Deoxyuridine <=> ADP + dUMP (R02099, EC 2.7.1.21). Catalysed by thymidine kinase: tdk (NCTC11323_00851).
- Deoxyuridine <=> Uracil. Deoxyuridine + Orthophosphate <=> Uracil + 2-Deoxy-D-ribose 1-phosphate (R02484, EC 2.4.2.2). Catalysed by pyrimidine-nucleoside phosphorylase: pdp.
- Thymidine => dTMP. ATP + Thymidine <=> ADP + dTMP (R01567, EC 2.7.1.21). Catalysed by thymidine kinase: tdk.
- Thymidine <=> Thymine + 2-Deoxy-D-ribose 1-phosphate. Thymidine + Orthophosphate <=> Thymine + 2-Deoxy-D-ribose 1-phosphate (R01570, EC 2.4.2.2). Catalysed by pyrimidine-nucleoside phosphorylase: pdp.
- UTP => dUTP. UTP + Formate <=> dUTP + CO2 + H2O (R11635, EC 1.1.98.6). Catalysed by ribonucleoside-triphosphate reductase (formate): nrdD (NCTC11323_00121).
- Cytosine <=> Cytidine. Cytidine + Orthophosphate <=> Cytosine + alpha-D-Ribose 1-phosphate (R02296, EC 2.4.2.2). Catalysed by pyrimidine-nucleoside phosphorylase: pdp.
- Cytidine => CMP. ATP + Cytidine <=> ADP + CMP (R00513, EC 2.7.1.48). Catalysed by uridine kinase: udk.
- Cytidine => CMP. UTP + Cytidine <=> UDP + CMP (R00516). Catalysed by uridine kinase: udk.
- CMP <=> CDP. ATP + CMP <=> ADP + CDP (R00512, EC 2.7.4.25). Catalysed by CMP/dCMP kinase: cmk (NCTC11323_00826).
- CDP => dCDP. dCDP + Thioredoxin disulfide + H2O <=> Thioredoxin + CDP (R02024, EC 1.17.4.1). Catalysed by ribonucleoside-diphosphate reductase alpha chain: nrdE; ribonucleoside-diphosphate reductase beta chain: nrdF.
- dCMP => dUMP. dCMP + H2O <=> dUMP + Ammonia (R01663, EC 3.5.4.12). Catalysed by dCMP deaminase: NCTC11323_01054.
- dCMP <=> dCDP. ATP + dCMP <=> ADP + dCDP (R01665, EC 2.7.4.25). Catalysed by CMP/dCMP kinase: cmk.
- Cytidine => CMP. GTP + Cytidine <=> GDP + CMP (R00517, EC 2.7.1.48). Catalysed by uridine kinase: udk.
- Cytidine => CMP. dATP + Cytidine <=> dADP + CMP (R01548). Catalysed by uridine kinase: udk.
- Cytidine => CMP. dGTP + Cytidine <=> dGDP + CMP (R02091). Catalysed by uridine kinase: udk.
- Cytidine => CMP. dCTP + Cytidine <=> dCDP + CMP (R02371). Catalysed by uridine kinase: udk.
- Cytidine => CMP. dUTP + Cytidine <=> dUDP + CMP (R02372). Catalysed by uridine kinase: udk.
- CTP => dCTP. CTP + Formate <=> dCTP + CO2 + H2O (R11636, EC 1.1.98.6). Catalysed by ribonucleoside-triphosphate reductase (formate): nrdD.
